Pathway: Nitrotoluene degradation - Fulvivirga ulvae
KEGG pathway fua00633
Organism: Fulvivirga ulvae (Prokaryotes > Bacteria > Bacteroidota > Fulvivirga)
Derived from the reference map by orthology, which does not show that the pathway is active here.
Class: Metabolism > Xenobiotics biodegradation and metabolism

## Reactions
Trinitrotoluene => 4-Hydroxylamino-2,6-dinitrotoluene. Trinitrotoluene + 2 NADPH + 2 H+ <=> 4-Hydroxylamino-2,6-dinitrotoluene + 2 NADP+ + H2O (R08014, EC 1.-.-.-). Catalysed by nitroreductase / dihydropteridine reductase: nfsB (LVD17_00095), nfsB (LVD17_28360); N-ethylmaleimide reductase: LVD17_14570, LVD17_17135.
Trinitrotoluene => 4-Hydroxylamino-2,6-dinitrotoluene. Trinitrotoluene + 2 NADH + 2 H+ <=> 4-Hydroxylamino-2,6-dinitrotoluene + 2 NAD+ + H2O (R08017, EC 1.-.-.-). Catalysed by nitroreductase / dihydropteridine reductase: nfsB; N-ethylmaleimide reductase: LVD17_14570, LVD17_17135.
Trinitrotoluene => 2-Hydroxylamino-4,6-dinitrotoluene. Trinitrotoluene + 2 NADH + 2 H+ <=> 2-Hydroxylamino-4,6-dinitrotoluene + 2 NAD+ + H2O (R08042, EC 1.-.-.-). Catalysed by nitroreductase / dihydropteridine reductase: nfsB; N-ethylmaleimide reductase: LVD17_14570, LVD17_17135.
